# Lipoic acid metabolism - Nitratireductor kimnyeongensis
KEGG pathway nki00785
Organism: Nitratireductor kimnyeongensis (Prokaryotes > Bacteria > Alphaproteobacteria > Nitratireductor)
Projected from a reference pathway through KEGG orthologs, so not all of it need apply to this organism.
Only part of this genome's gene assignments is listed here.
Class: Metabolism > Metabolism of cofactors and vitamins

Lipoic acid biosynthesis, plants and bacteria, octanoyl-ACP => dihydrolipoyl-E2/H (module M00881, complete in this genome):
(1) Octanoyl-[acp] => [Lipoyl-carrier protein E2]-N6-octanoyl-L-lysine. Octanoyl-[acp] + Lipoyl-carrier protein E2 <=> [Lipoyl-carrier protein E2]-N6-octanoyl-L-lysine + Acyl-carrier protein (R12427, EC 2.3.1.181). Catalysed by lipoyl(octanoyl) transferase: lipB (KW403_16100).
(2) [Lipoyl-carrier protein E2]-N6-octanoyl-L-lysine => Enzyme N6-(dihydrolipoyl)lysine. [Lipoyl-carrier protein E2]-N6-octanoyl-L-lysine + [Fe-S] cluster scaffold protein carrying a [4Fe-4S]2+ cluster + 2 S-Adenosyl-L-methionine + 2 Reduced [2Fe-2S] ferredoxin + 8 H+ <=> Enzyme N6-(dihydrolipoyl)lysine + [Fe-S] cluster scaffold protein + 2 Hydrogen sulfide + 4 Fe2+ + 2 L-Methionine + 2 5'-Deoxyadenosine + 2 Oxidized [2Fe-2S] ferredoxin (R12423, EC 2.8.1.8). Catalysed by lipoyl synthase: lipA (KW403_17215).
(3) From the substrate of step 1: Octanoyl-[acp] => [Glycine cleavage system H]-N6-octanoyl-L-lysine. Octanoyl-[acp] + Glycine cleavage system H <=> [Glycine cleavage system H]-N6-octanoyl-L-lysine + Acyl-carrier protein (R12428, EC 2.3.1.181). Catalysed by lipoyl(octanoyl) transferase: lipB.
(4) [Glycine cleavage system H]-N6-octanoyl-L-lysine => Dihydrolipoylprotein. [Glycine cleavage system H]-N6-octanoyl-L-lysine + [Fe-S] cluster scaffold protein carrying a [4Fe-4S]2+ cluster + 2 S-Adenosyl-L-methionine + 2 Reduced [2Fe-2S] ferredoxin + 8 H+ <=> Dihydrolipoylprotein + [Fe-S] cluster scaffold protein + 2 Hydrogen sulfide + 4 Fe2+ + 2 L-Methionine + 2 5'-Deoxyadenosine + 2 Oxidized [2Fe-2S] ferredoxin (R12424, EC 2.8.1.8). Catalysed by lipoyl synthase: lipA.

Glycine cleavage system (module M00621, complete in this genome):
(1) Glycine + Lipoylprotein <=> [Protein]-S8-aminomethyldihydrolipoyllysine + CO2 (R03425, EC 1.4.4.2). Catalysed by glycine cleavage system P protein (glycine dehydrogenase): gcvP (KW403_00725).
(2) [Protein]-S8-aminomethyldihydrolipoyllysine + Tetrahydrofolate <=> Dihydrolipoylprotein + 5,10-Methylenetetrahydrofolate + Ammonia (R04125, EC 2.1.2.10). Catalysed by glycine cleavage system T protein (aminomethyltransferase): gcvT (KW403_00715).
(3) Dihydrolipoylprotein <=> Lipoylprotein. Dihydrolipoylprotein + NAD+ <=> Lipoylprotein + NADH + H+ (R03815, EC 1.8.1.4). Catalysed by dihydrolipoyl dehydrogenase: lpdA (KW403_05725), lpdA (KW403_17205).
(4) From the substrate of step 2: Glycine + Tetrahydrofolate => Ammonia + 5,10-Methylenetetrahydrofolate. Glycine + Tetrahydrofolate + NAD+ <=> 5,10-Methylenetetrahydrofolate + Ammonia + CO2 + NADH + H+ (R01221, EC 1.4.1.27). Catalysed by glycine cleavage system P protein (glycine dehydrogenase): gcvP; dihydrolipoyl dehydrogenase: lpdA; glycine cleavage system T protein (aminomethyltransferase): gcvT; glycine cleavage system H protein: gcvH (KW403_00720).

Further reactions:
Pyruvate + Thiamin diphosphate => 2-(alpha-Hydroxyethyl)thiamine diphosphate. Pyruvate + Thiamin diphosphate <=> 2-(alpha-Hydroxyethyl)thiamine diphosphate + CO2 (R00014, EC 1.2.4.1). Catalysed by pyruvate dehydrogenase E1 component subunit alpha: pdhA (KW403_17180); pyruvate dehydrogenase E1 component subunit beta: KW403_17185.
2-(alpha-Hydroxyethyl)thiamine diphosphate + Enzyme N6-(lipoyl)lysine <=> [Dihydrolipoyllysine-residue acetyltransferase] S-acetyldihydrolipoyllysine + Thiamin diphosphate (R03270, EC 1.2.4.1). Catalysed by pyruvate dehydrogenase E1 component subunit alpha: pdhA; pyruvate dehydrogenase E1 component subunit beta: KW403_17185.
Enzyme N6-(dihydrolipoyl)lysine <=> Enzyme N6-(lipoyl)lysine. Enzyme N6-(dihydrolipoyl)lysine + NAD+ <=> Enzyme N6-(lipoyl)lysine + NADH + H+ (R07618, EC 1.8.1.4). Catalysed by dihydrolipoyl dehydrogenase: lpdA.
2-Oxoglutarate + Thiamin diphosphate => 3-Carboxy-1-hydroxypropyl-ThPP. 2-Oxoglutarate + Thiamin diphosphate <=> 3-Carboxy-1-hydroxypropyl-ThPP + CO2 (R00621, EC 1.2.4.2). Catalysed by 2-oxoglutarate dehydrogenase E1 component: KW403_05710.
3-Carboxy-1-hydroxypropyl-ThPP + Enzyme N6-(lipoyl)lysine <=> [Dihydrolipoyllysine-residue succinyltransferase] S-succinyldihydrolipoyllysine + Thiamin diphosphate (R03316, EC 1.2.4.2). Catalysed by 2-oxoglutarate dehydrogenase E1 component: KW403_05710.
[Dihydrolipoyllysine-residue succinyltransferase] S-glutaryldihydrolipoyllysine => Enzyme N6-(dihydrolipoyl)lysine + Glutaryl-CoA. Glutaryl-CoA + Enzyme N6-(dihydrolipoyl)lysine <=> CoA + [Dihydrolipoyllysine-residue succinyltransferase] S-glutaryldihydrolipoyllysine (R02571, EC 2.3.1.61). Catalysed by 2-oxoglutarate dehydrogenase E2 component (dihydrolipoamide succinyltransferase): odhB (KW403_05715).
[Dihydrolipoyllysine-residue succinyltransferase] S-succinyldihydrolipoyllysine => Succinyl-CoA + Enzyme N6-(dihydrolipoyl)lysine. Succinyl-CoA + Enzyme N6-(dihydrolipoyl)lysine <=> CoA + [Dihydrolipoyllysine-residue succinyltransferase] S-succinyldihydrolipoyllysine (R02570, EC 2.3.1.61). Catalysed by 2-oxoglutarate dehydrogenase E2 component (dihydrolipoamide succinyltransferase): odhB.

Modules complete in this genome:
Glycine cleavage system (M00621)
Lipoic acid biosynthesis, plants and bacteria, octanoyl-ACP => dihydrolipoyl-E2/H (M00881)
